# Purine metabolism - Enoplosus armatus (old wife)
KEGG pathway earm00230
Organism: Enoplosus armatus (old wife) (Eukaryotes > Animals > Fishes > other Teleostei)
The steps and any description are KEGG's general ones. This genome's genes are matched to them by orthology.
Only part of this genome's gene assignments is listed here.
Class: Metabolism > Nucleotide metabolism

[De novo purine biosynthesis, PRPP + glutamine => IMP (module M00048, complete in this genome)]
(1) 5-Phospho-alpha-D-ribose 1-diphosphate + L-Glutamine => 5-Phosphoribosylamine. 5-Phosphoribosylamine + Diphosphate + L-Glutamate <=> L-Glutamine + 5-Phospho-alpha-D-ribose 1-diphosphate + H2O (R01072, EC 2.4.2.14). Catalysed by amidophosphoribosyltransferase: ppat (139287517).
(2) 5-Phosphoribosylamine => 5'-Phosphoribosylglycinamide. ATP + 5-Phosphoribosylamine + Glycine <=> ADP + Orthophosphate + 5'-Phosphoribosylglycinamide (R04144, EC 6.3.4.13). Catalysed by phosphoribosylamine--glycine ligase / phosphoribosylglycinamide formyltransferase / phosphoribosylformylglycinamidine cyclo-ligase: gart (139306519).
(3) 5'-Phosphoribosylglycinamide => 5'-Phosphoribosyl-N-formylglycinamide. 10-Formyltetrahydrofolate + 5'-Phosphoribosylglycinamide <=> Tetrahydrofolate + 5'-Phosphoribosyl-N-formylglycinamide (R04325, EC 2.1.2.2). Catalysed by phosphoribosylamine--glycine ligase / phosphoribosylglycinamide formyltransferase / phosphoribosylformylglycinamidine cyclo-ligase: gart.
(4) 5'-Phosphoribosyl-N-formylglycinamide => 2-(Formamido)-N1-(5'-phosphoribosyl)acetamidine. ATP + 5'-Phosphoribosyl-N-formylglycinamide + L-Glutamine + H2O <=> ADP + Orthophosphate + 2-(Formamido)-N1-(5'-phosphoribosyl)acetamidine + L-Glutamate (R04463, EC 6.3.5.3). Catalysed by phosphoribosylformylglycinamidine synthase: pfas (139287997).
(5) 2-(Formamido)-N1-(5'-phosphoribosyl)acetamidine => Aminoimidazole ribotide. ATP + 2-(Formamido)-N1-(5'-phosphoribosyl)acetamidine <=> ADP + Orthophosphate + Aminoimidazole ribotide (R04208, EC 6.3.3.1). Catalysed by phosphoribosylamine--glycine ligase / phosphoribosylglycinamide formyltransferase / phosphoribosylformylglycinamidine cyclo-ligase: gart.
(6) Aminoimidazole ribotide => 5-Carboxyamino-1-(5-phospho-D-ribosyl)imidazole. Reaction R07404.
(7) 5-Carboxyamino-1-(5-phospho-D-ribosyl)imidazole <=> 1-(5-Phospho-D-ribosyl)-5-amino-4-imidazolecarboxylate. Reaction R07405.
(8) 1-(5-Phospho-D-ribosyl)-5-amino-4-imidazolecarboxylate <=> 1-(5'-Phosphoribosyl)-5-amino-4-(N-succinocarboxamide)-imidazole. Reaction R04591.
(9) 1-(5'-Phosphoribosyl)-5-amino-4-(N-succinocarboxamide)-imidazole <=> 1-(5'-Phosphoribosyl)-5-amino-4-imidazolecarboxamide. 1-(5'-Phosphoribosyl)-5-amino-4-(N-succinocarboxamide)-imidazole <=> Fumarate + 1-(5'-Phosphoribosyl)-5-amino-4-imidazolecarboxamide (R04559, EC 4.3.2.2). Catalysed by adenylosuccinate lyase: adsl (139300028).
(10) 1-(5'-Phosphoribosyl)-5-amino-4-imidazolecarboxamide => 1-(5'-Phosphoribosyl)-5-formamido-4-imidazolecarboxamide. 10-Formyltetrahydrofolate + 1-(5'-Phosphoribosyl)-5-amino-4-imidazolecarboxamide <=> Tetrahydrofolate + 1-(5'-Phosphoribosyl)-5-formamido-4-imidazolecarboxamide (R04560, EC 2.1.2.3). Catalysed by phosphoribosylaminoimidazolecarboxamide formyltransferase / IMP cyclohydrolase: atic (139284431).
(11) 1-(5'-Phosphoribosyl)-5-formamido-4-imidazolecarboxamide <=> IMP. IMP + H2O <=> 1-(5'-Phosphoribosyl)-5-formamido-4-imidazolecarboxamide (R01127, EC 3.5.4.10). Catalysed by phosphoribosylaminoimidazolecarboxamide formyltransferase / IMP cyclohydrolase: atic.

[Purine degradation, xanthine => urea (module M00546, complete in this genome)]
(1) Xanthine => Urate. Xanthine + NAD+ + H2O <=> Urate + NADH + H+ (R02103, EC 1.17.1.4). Catalysed by xanthine dehydrogenase/oxidase: xdh (139306571). Alternatively: Xanthine + H2O + Oxygen <=> Urate + Hydrogen peroxide (R02107, EC 1.17.3.2). Catalysed by xanthine dehydrogenase/oxidase: xdh.
(2) Urate => 5-Hydroxyisourate. Urate + Oxygen + H2O <=> 5-Hydroxyisourate + Hydrogen peroxide (R02106, EC 1.7.3.3). Catalysed by urate oxidase: uox (139288021).
(3) 5-Hydroxyisourate => 5-Hydroxy-2-oxo-4-ureido-2,5-dihydro-1H-imidazole-5-carboxylate. 5-Hydroxyisourate + H2O <=> 5-Hydroxy-2-oxo-4-ureido-2,5-dihydro-1H-imidazole-5-carboxylate (R06601, EC 3.5.2.17). Catalysed by 5-hydroxyisourate hydrolase: 139286988, uraha (139288258).
(4) 5-Hydroxy-2-oxo-4-ureido-2,5-dihydro-1H-imidazole-5-carboxylate => (S)-Allantoin. 5-Hydroxy-2-oxo-4-ureido-2,5-dihydro-1H-imidazole-5-carboxylate <=> (S)-Allantoin + CO2 (R06604, EC 4.1.1.97). Catalysed by 2-oxo-4-hydroxy-4-carboxy-5-ureidoimidazoline decarboxylase: urad (139304434).
(5) (S)-Allantoin <=> Allantoate. (S)-Allantoin + H2O <=> Allantoate (R02425, EC 3.5.2.5). Catalysed by allantoinase: 139288146.
(6) Allantoate <=> Urea. Allantoate + H2O <=> (S)-Ureidoglycolate + Urea (R02422, EC 3.5.3.4). Catalysed by allantoicase: allc (139302454).

[Adenine ribonucleotide biosynthesis, IMP => ADP,ATP (module M00049, complete in this genome)]
(1) IMP => N6-(1,2-Dicarboxyethyl)-AMP. GTP + IMP + L-Aspartate <=> GDP + Orthophosphate + N6-(1,2-Dicarboxyethyl)-AMP (R01135, EC 6.3.4.4). Catalysed by adenylosuccinate synthase: adss2 (139293980), adss2l (139294931), adss1 (139297318).
(2) N6-(1,2-Dicarboxyethyl)-AMP => AMP. N6-(1,2-Dicarboxyethyl)-AMP <=> Fumarate + AMP (R01083, EC 4.3.2.2). Catalysed by adenylosuccinate lyase: adsl.
(3) AMP <=> ADP. ATP + AMP <=> 2 ADP (R00127, EC 2.7.4.3). Catalysed by adenylate kinase: ak6 (139284395). Alternatively: Nucleoside triphosphate + AMP <=> NDP + ADP (R00333, EC 2.7.4.10). Catalysed by nucleoside-triphosphate--adenylate kinase: ak3 (139301478).
(4) ADP <=> ATP. ATP + NDP <=> ADP + Nucleoside triphosphate (R00331, EC 2.7.4.6). Catalysed by nucleoside-diphosphate kinase: nme7 (139287289), nme3 (139299624), 139299707, nme4 (139300815), nme6 (139302518), 139302943.

[Adenine ribonucleotide degradation, AMP => Urate (module M00958, partly present)]
(1) AMP => IMP. Reaction R00181.
(2) IMP => Inosine. IMP + H2O <=> Inosine + Orthophosphate (R01126, EC 3.1.3.5). Catalysed by 5'-nucleotidase: 139286881, nt5c2b (139292056), nt5c2a (139293834), 139297187, nt5c1aa (139299081), nt5c2l1 (139301001), 139302018, 139303421.
(3) From the substrate of step 1: AMP => Adenosine. AMP + H2O <=> Adenosine + Orthophosphate (R00183, EC 3.1.3.5). Catalysed by 5'-nucleotidase: 139286881, nt5c2b, nt5c2a, 139297187, nt5c1aa, nt5c2l1, 139302018, 139303421.
(4) Adenosine => Inosine. Adenosine + H2O <=> Inosine + Ammonia (R01560, EC 3.5.4.4). Catalysed by adenosine deaminase: ada (139288712).
(5) Inosine <=> Hypoxanthine. Reaction R01863.
(6) Hypoxanthine => Xanthine. Hypoxanthine + NAD+ + H2O <=> Xanthine + NADH + H+ (R01768, EC 1.17.1.4). Catalysed by xanthine dehydrogenase/oxidase: xdh. Alternatively: Hypoxanthine + Oxygen + H2O <=> Xanthine + Hydrogen peroxide (R01769, EC 1.17.3.2). Catalysed by xanthine dehydrogenase/oxidase: xdh.
(7) Xanthine => Urate. Reaction R02103 (xdh), as in step 1 of module M00546. Alternatively: Reaction R02107 (xdh), as in step 1 of module M00546.

[Guanine ribonucleotide degradation, GMP => Urate (module M00959, partly present)]
(1) GMP => Guanosine. GMP + H2O <=> Guanosine + Orthophosphate (R01227, EC 3.1.3.5). Catalysed by 5'-nucleotidase: 139286881, nt5c2b, nt5c2a, 139297187, nt5c1aa, nt5c2l1, 139302018, 139303421.
(2) Guanosine <=> Guanine. Reaction R02147.
(3) Guanine => Xanthine. Guanine + H2O <=> Xanthine + Ammonia (R01676, EC 3.5.4.3). Catalysed by guanine deaminase: gda (139284489).
(4) Xanthine => Urate. Reaction R02103 (xdh), as in step 1 of module M00546. Alternatively: Reaction R02107 (xdh), as in step 1 of module M00546.

[Guanine ribonucleotide biosynthesis, IMP => GDP,GTP (module M00050, partly present)]
(1) IMP => Xanthosine 5'-phosphate. Reaction R01130.
(2) Xanthosine 5'-phosphate => GMP. ATP + Xanthosine 5'-phosphate + Ammonia <=> AMP + Diphosphate + GMP (R01230, EC 6.3.5.2). Catalysed by GMP synthase (glutamine-hydrolysing): gmps (139285113). Alternatively: ATP + Xanthosine 5'-phosphate + L-Glutamine + H2O <=> AMP + Diphosphate + GMP + L-Glutamate (R01231, EC 6.3.5.2). Catalysed by GMP synthase (glutamine-hydrolysing): gmps.
(3) GMP <=> GDP. Reaction R00332.
(4) GDP <=> GTP. ATP + GDP <=> ADP + GTP (R00330, EC 2.7.4.6). Catalysed by nucleoside-diphosphate kinase: nme7, nme3, 139299707, nme4, nme6, 139302943.

[Further reactions]
- D-Ribose 5-phosphate => 5-Phospho-alpha-D-ribose 1-diphosphate. ATP + D-Ribose 5-phosphate <=> AMP + 5-Phospho-alpha-D-ribose 1-diphosphate (R01049, EC 2.7.6.1). Catalysed by ribose-phosphate pyrophosphokinase: prps1b (139291075), 139306651.
- 1-(5'-Phosphoribosyl)-5-amino-4-imidazolecarboxamide <=> 5-Amino-4-imidazolecarboxyamide. 1-(5'-Phosphoribosyl)-5-amino-4-imidazolecarboxamide + Diphosphate <=> 5-Amino-4-imidazolecarboxyamide + 5-Phospho-alpha-D-ribose 1-diphosphate (R04378, EC 2.4.2.7). Catalysed by adenine phosphoribosyltransferase: aprt (139294314).
- Hypoxanthine => IMP. IMP + Diphosphate <=> Hypoxanthine + 5-Phospho-alpha-D-ribose 1-diphosphate (R01132, EC 2.4.2.8). Catalysed by hypoxanthine phosphoribosyltransferase: hprt1l (139286345), hprt1 (139290957).
- Deoxyadenosine => dAMP. ATP + Deoxyadenosine <=> ADP + dAMP (R02089, EC 2.7.1.76). Catalysed by deoxycitidine/deoxyadenosine/deoxyguanosine kinase: 139295223, dck (139301260).
- dAMP <=> dADP. ATP + dAMP <=> ADP + dADP (R01547, EC 2.7.4.3). Catalysed by adenylate kinase: ak6.
- dADP <=> dATP. ATP + dADP <=> ADP + dATP (R01137, EC 2.7.4.6). Catalysed by nucleoside-diphosphate kinase: nme7, nme3, 139299707, nme4, nme6, 139302943.
- dAMP <=> Deoxyadenosine. dAMP + H2O <=> Deoxyadenosine + Orthophosphate (R02088, EC 3.1.3.5, 3.1.3.89). Catalysed by 5'-nucleotidase: 139286881, nt5c2b, nt5c2a, 139297187, nt5c1aa, nt5c2l1, 139302018, 139303421; 5'-deoxynucleotidase: hddc2 (139302547).
- Deoxyadenosine => Deoxyinosine. Deoxyadenosine + H2O <=> Deoxyinosine + Ammonia (R02556, EC 3.5.4.4). Catalysed by adenosine deaminase: ada.
- Adenine => 8-Hydroxyadenine. Adenine + NAD+ + H2O <=> 8-Hydroxyadenine + NADH + H+ (R12987, EC 1.17.1.4). Catalysed by xanthine dehydrogenase/oxidase: xdh.
- 8-Hydroxyadenine => 2,8-Dihydroxyadenine. 8-Hydroxyadenine + NAD+ + H2O <=> 2,8-Dihydroxyadenine + NADH + H+ (R12988, EC 1.17.1.4). Catalysed by xanthine dehydrogenase/oxidase: xdh.
- 8-Hydroxyadenine => 2,8-Dihydroxyadenine. 8-Hydroxyadenine + H2O + Oxygen <=> 2,8-Dihydroxyadenine + Hydrogen peroxide (R12990, EC 1.17.3.2). Catalysed by xanthine dehydrogenase/oxidase: xdh.
- Adenine => 8-Hydroxyadenine. Adenine + H2O + Oxygen <=> 8-Hydroxyadenine + Hydrogen peroxide (R12989, EC 1.17.3.2). Catalysed by xanthine dehydrogenase/oxidase: xdh.
- AMP <=> Adenine. AMP + Diphosphate <=> Adenine + 5-Phospho-alpha-D-ribose 1-diphosphate (R00190, EC 2.4.2.7). Catalysed by adenine phosphoribosyltransferase: aprt.
- Adenosine <=> AMP. ATP + Adenosine <=> ADP + AMP (R00185, EC 2.7.1.20). Catalysed by adenosine kinase: adka (139293942), 139303209.
- Xanthine => Xanthosine 5'-phosphate. Xanthosine 5'-phosphate + Diphosphate <=> Xanthine + 5-Phospho-alpha-D-ribose 1-diphosphate (R02142, EC 2.4.2.8). Catalysed by hypoxanthine phosphoribosyltransferase: hprt1l, hprt1.
- Xanthosine 5'-phosphate => Xanthosine. Xanthosine 5'-phosphate + H2O <=> Xanthosine + Orthophosphate (R02719, EC 3.1.3.5). Catalysed by 5'-nucleotidase: 139286881, nt5c2b, nt5c2a, 139297187, nt5c1aa, nt5c2l1, 139302018, 139303421.
- ADP => AMP. ADP + H2O <=> AMP + Orthophosphate (R00122, EC 3.6.1.5). Catalysed by apyrase: entpd3 (139290265), entpd1 (139303344).
- P1,P4-Bis(5'-adenosyl)tetraphosphate => ATP. P1,P4-Bis(5'-adenosyl)tetraphosphate + H2O <=> ATP + AMP (R00184, EC 3.6.1.17). Catalysed by bis(5'-nucleosidyl)-tetraphosphatase: nudt2 (139283117).
- ATP => ADP. ATP + H2O <=> ADP + Orthophosphate (R00086, EC 3.6.1.15, 3.6.1.5). Catalysed by apyrase: entpd3, entpd1; nucleoside-triphosphatase: ntpcr (139294376).
- ATP => AMP. ATP + H2O <=> AMP + Diphosphate (R00087, EC 3.6.1.9). Catalysed by ectonucleotide pyrophosphatase/phosphodiesterase family member 1/3: 139298510, enpp1 (139302101).
- ATP => 3',5'-Cyclic AMP. ATP <=> 3',5'-Cyclic AMP + Diphosphate (R00089, EC 4.6.1.1). Catalysed by adenylate cyclase 2: adcy2a (139289698), adcy2b (139299439); adenylate cyclase 3: adcy3a (139289787), adcy3b (139301827); adenylate cyclase 5: adcy5 (139292941); adenylate cyclase 6: 139289526; adenylate cyclase 7: adcy7 (139285891).
- 3',5'-Cyclic AMP => AMP. 3',5'-Cyclic AMP + H2O <=> AMP (R00191, EC 3.1.4.17, 3.1.4.53). Catalysed by cAMP-specific phosphodiesterase 4: pde4d (139284406), pde4ba (139287278), pde4cb (139288204), pde4ca (139296053), 139296784, 139297038, pde4a (139300735); dual 3',5'-cyclic-AMP and -GMP phosphodiesterase 11: pde11al (139289995), pde11a (139292038); cGMP-dependent 3',5'-cyclic phosphodiesterase: pde2a (139285098); high affinity cAMP-specific 3',5'-cyclic phosphodiesterase 7: 139302290, pde7a (139304134); high affinity cAMP-specific and IBMX-insensitive 3',5'-cyclic phosphodiesterase 8: pde8a (139297733), pde8b (139300892); cAMP and cAMP-inhibited cGMP 3',5'-cyclic phosphodiesterase 10: pde10a (139294309); cGMP-inhibited 3',5'-cyclic phosphodiesterase A: pde3a (139285263), 139286548.
- GMP => IMP. IMP + Ammonia + NADP+ <=> GMP + NADPH + H+ (R01134, EC 1.7.1.7). Catalysed by GMP reductase: gmpr (139298954), gmpr2 (139305689).
- Guanine => GMP. GMP + Diphosphate <=> Guanine + 5-Phospho-alpha-D-ribose 1-diphosphate (R01229, EC 2.4.2.8). Catalysed by hypoxanthine phosphoribosyltransferase: hprt1l, hprt1.
- GDP => GMP. GDP + H2O <=> GMP + Orthophosphate (R00328, EC 3.6.1.5, 3.6.1.6). Catalysed by apyrase: entpd3, entpd1; ectonucleoside triphosphate diphosphohydrolase 5/6: entpd6 (139294148), entpd5a (139297398), 139301970; soluble calcium-activated nucleotidase 1: cant1b (139291755), cant1a (139300407); ectonucleoside triphosphate diphosphohydrolase 4: entpd4 (139284180).
- dGDP <=> dGTP. ATP + dGDP <=> ADP + dGTP (R01857, EC 2.7.4.6). Catalysed by nucleoside-diphosphate kinase: nme7, nme3, 139299707, nme4, nme6, 139302943.
- dGTP => dGMP. dGTP + H2O <=> dGMP + Diphosphate (R01855, EC 3.6.1.-). Catalysed by XTP/dITP diphosphohydrolase: itpa (139287887).
- dGMP <=> Deoxyguanosine. dGMP + H2O <=> Deoxyguanosine + Orthophosphate (R01968, EC 3.1.3.5, 3.1.3.89). Catalysed by 5'-nucleotidase: 139286881, nt5c2b, nt5c2a, 139297187, nt5c1aa, nt5c2l1, 139302018, 139303421; 5'-deoxynucleotidase: hddc2.
- Deoxyguanosine <=> dGMP. ATP + Deoxyguanosine <=> ADP + dGMP (R01967, EC 2.7.1.113). Catalysed by deoxycitidine/deoxyadenosine/deoxyguanosine kinase: 139295223, dck; deoxyguanosine kinase: dguok (139283858).
- N6-Succino-2-amino-2'-deoxyadenylate => dZMP. N6-Succino-2-amino-2'-deoxyadenylate <=> dZMP + Fumarate (R12851, EC 4.3.2.2). Catalysed by adenylosuccinate lyase: adsl.
- dZDP => dZTP. dZDP + ATP <=> dZTP + ADP (R12853, EC 2.7.4.6). Catalysed by nucleoside-diphosphate kinase: nme7, nme3, 139299707, nme4, nme6, 139302943.
- GTP => GDP. GTP + H2O <=> GDP + Orthophosphate (R00335, EC 3.6.1.5). Catalysed by apyrase: entpd3, entpd1.
- GTP => GMP. GTP + H2O <=> GMP + Diphosphate (R00426, EC 3.6.1.9). Catalysed by ectonucleotide pyrophosphatase/phosphodiesterase family member 1/3: 139298510, enpp1.
- Guanosine 3'-diphosphate 5'-triphosphate <=> Guanosine 3',5'-bis(diphosphate). Guanosine 3'-diphosphate 5'-triphosphate + H2O <=> Guanosine 3',5'-bis(diphosphate) + Orthophosphate (R03409, EC 3.6.1.11). Catalysed by exopolyphosphatase: prune1 (139290356), 139299341.
- GTP => 3',5'-Cyclic GMP. GTP <=> 3',5'-Cyclic GMP + Diphosphate (R00434, EC 4.6.1.1, 4.6.1.2). Catalysed by adenylate cyclase 2: adcy2a, adcy2b; adenylate cyclase 3: adcy3a, adcy3b; adenylate cyclase 5: adcy5; adenylate cyclase 6: 139289526; adenylate cyclase 7: adcy7; guanylate cyclase soluble subunit alpha: gucy1a2 (139285603), gucy1a1 (139294655); guanylate cyclase soluble subunit beta: 139285468, gucy1b1 (139294666), gucy1b2 (139306969); heat-stable enterotoxin receptor: gucy2ca (139299990), gucy2cb (139303074); guanylate cyclase 2D/E: 139305647; atrial natriuretic peptide receptor 1: 139290819; atrial natriuretic peptide receptor 2: npr2 (139300974); guanylate cyclase 2G: gucy2g (139303545).
- 3',5'-Cyclic GMP => GMP. 3',5'-Cyclic GMP + H2O <=> GMP (R01234, EC 3.1.4.17, 3.1.4.35). Catalysed by rod cGMP-specific 3',5'-cyclic phosphodiesterase subunit alpha: pde6a (139291096); dual 3',5'-cyclic-AMP and -GMP phosphodiesterase 11: pde11al, pde11a; rod cGMP-specific 3',5'-cyclic phosphodiesterase subunit beta: pde6b (139300920); cone cGMP-specific 3',5'-cyclic phosphodiesterase subunit alpha': 139294586, pde6c (139303082); retinal rod rhodopsin-sensitive cGMP 3',5'-cyclic phosphodiesterase subunit delta: pde6d (139288000); retinal rod rhodopsin-sensitive cGMP 3',5'-cyclic phosphodiesterase subunit gamma: pde6gb (139303232); high affinity cGMP-specific 3',5'-cyclic phosphodiesterase 9: pde9ac (139285124), pde9aa (139292066), 139292562, 139306438; cGMP-specific 3',5'-cyclic phosphodiesterase: pde5aa (139291316), pde5ab (139305916); cGMP-dependent 3',5'-cyclic phosphodiesterase: pde2a; cAMP and cAMP-inhibited cGMP 3',5'-cyclic phosphodiesterase 10: pde10a; cGMP-inhibited 3',5'-cyclic phosphodiesterase A: pde3a, 139286548.
- GTP => P1,P4-Bis(5'-guanosyl) tetraphosphate. P1,P4-Bis(5'-guanosyl) tetraphosphate + H2O <=> GTP + GMP (R01232, EC 3.6.1.17). Catalysed by bis(5'-nucleosidyl)-tetraphosphatase: nudt2.
- P1,P3-Bis(5'-adenosyl) triphosphate => ADP. P1,P3-Bis(5'-adenosyl) triphosphate + H2O <=> ADP + AMP (R00187, EC 3.6.1.29). Catalysed by ectonucleotide pyrophosphatase/phosphodiesterase family member 4: enpp4 (139306481).
- ITP => IDP. ITP + H2O <=> IDP + Orthophosphate (R00719, EC 3.6.1.5). Catalysed by apyrase: entpd3, entpd1.
- IDP <=> ITP. ATP + IDP <=> ADP + ITP (R00722, EC 2.7.4.6). Catalysed by nucleoside-diphosphate kinase: nme7, nme3, 139299707, nme4, nme6, 139302943.
- ITP => IMP. ITP + H2O <=> IMP + Diphosphate (R00720, EC 3.6.1.66). Catalysed by XTP/dITP diphosphohydrolase: itpa.
- IDP => IMP. IDP + H2O <=> IMP + Orthophosphate (R00961, EC 3.6.1.5, 3.6.1.6, 3.6.1.64). Catalysed by apyrase: entpd3, entpd1; ectonucleoside triphosphate diphosphohydrolase 5/6: entpd6, entpd5a, 139301970; soluble calcium-activated nucleotidase 1: cant1b, cant1a; ectonucleoside triphosphate diphosphohydrolase 4: entpd4; U8 snoRNA-decapping enzyme: 139289484.
- ADP-ribose => D-Ribose 5-phosphate. ADP-ribose + H2O <=> AMP + D-Ribose 5-phosphate (R01054, EC 3.6.1.13, 3.6.1.53). Catalysed by manganese-dependent ADP-ribose/CDP-alcohol diphosphatase: adprm (139303477); ADP-ribose diphosphatase / 8-oxo-dGDP phosphatase / ADP-D-ribose pyrophosphorylase: nudt5 (139304979); ADP-ribose diphosphatase: nudt9 (139300307).
- alpha-D-Ribose 1-phosphate <=> D-Ribose 5-phosphate (R01057, EC 5.4.2.2, 5.4.2.7). Catalysed by phosphoglucomutase: pgm1 (139287348), 139296325; phosphoglucomutase / phosphopentomutase: pgm2 (139294861).
- P1,P4-Bis(5'-xanthosyl) tetraphosphate => XTP. P1,P4-Bis(5'-xanthosyl) tetraphosphate + H2O <=> XTP + Xanthosine 5'-phosphate (R02805, EC 3.6.1.17). Catalysed by bis(5'-nucleosidyl)-tetraphosphatase: nudt2.
- XTP => Xanthosine 5'-phosphate. XTP + H2O <=> Xanthosine 5'-phosphate + Diphosphate (R02720, EC 3.6.1.66). Catalysed by XTP/dITP diphosphohydrolase: itpa.
- dIDP <=> dITP. ATP + dIDP <=> ADP + dITP (R03530, EC 2.7.4.6). Catalysed by nucleoside-diphosphate kinase: nme7, nme3, 139299707, nme4, nme6, 139302943.
- dITP => 2'-Deoxyinosine 5'-phosphate. dITP + H2O <=> 2'-Deoxyinosine 5'-phosphate + Diphosphate (R03531, EC 3.6.1.66). Catalysed by XTP/dITP diphosphohydrolase: itpa.
- dIDP => 2'-Deoxyinosine 5'-phosphate. dIDP + H2O <=> 2'-Deoxyinosine 5'-phosphate + Orthophosphate (R10235, EC 3.6.1.64). Catalysed by U8 snoRNA-decapping enzyme: 139289484.

[Modules complete in this genome]
- De novo purine biosynthesis, PRPP + glutamine => IMP (M00048)
- Adenine ribonucleotide biosynthesis, IMP => ADP,ATP (M00049)
- PRPP biosynthesis, ribose-5P => PRPP (M00005)
- Purine degradation, xanthine => urea (M00546)
